EMBL GEMs Prochlorococcus marinus str MIT 9515: Glycolysis / Gluconeogenesis
Organism: Prochlorococcus marinus str MIT 9515
19 reactions and 21 genes.
The model file names no subsystems; reactions are grouped by the subsystem or pathway that their identifiers have in BiGG, VMH, KEGG or MetaCyc, so a group may be only a fragment of its pathway.

1. Enolase (ENO), EC 4.2.1.11
   D-Glycerate 2-phosphate ⇌ H2O + Phosphoenolpyruvate  (cytosol)
   Genes: WP_011819560.1

2. Pyruvate kinase (PYK), EC 2.7.1.40
   ADP + H+ + Phosphoenolpyruvate → ATP + Pyruvate  (cytosol)
   Genes: WP_011820303.1

3. Pyruvate dehydrogenase (PDH), EC 2.3.1.12
   CoA + NAD+ + Pyruvate → Acetyl-CoA + CO2 + NADH  (cytosol)
   Genes: WP_011819783.1 and WP_011820321.1 and WP_011820763.1

4. Fructose-bisphosphate aldolase (FBA), EC 4.1.2.13
   D-Fructose 1,6-bisphosphate ⇌ Dihydroxyacetone phosphate + Glyceraldehyde 3-phosphate  (cytosol)
   Genes: WP_011820115.1

5. Triose-phosphate isomerase (TPI), EC 5.3.1.1
   Dihydroxyacetone phosphate ⇌ Glyceraldehyde 3-phosphate  (cytosol)
   Genes: WP_011820215.1

6. Fructose-bisphosphatase (FBP), EC 3.1.3.11
   D-Fructose 1,6-bisphosphate + H2O → D-Fructose 6-phosphate + Phosphate  (cytosol)
   Genes: WP_011819433.1 or WP_011820130.1

7. Glucose 6 phosphate isomerase (G6PI3), EC 5.3.1.9
   Beta D glucose 6 phosphate ⇌ D-Fructose 6-phosphate  (cytosol)
   Genes: WP_011820281.1

8. Glucose-6-phosphate isomerase (PGI), EC 5.3.1.9
   D-Glucose 6-phosphate ⇌ D-Fructose 6-phosphate  (cytosol)
   Genes: WP_011820281.1

9. Glucose-1-phosphatase (G1PPpp), EC 3.1.3.10
   D-Glucose 1-phosphate + H2O → D-Glucose + Phosphate  (periplasm)
   Genes: WP_011820128.1

10. Glycine-cleavage complex (GCCc), EC 1.8.1.4
   NAD+ + Dihydrolipolprotein → H+ + NADH + Lipoylprotein  (cytosol)

11. Hexokinase (D-glucose:ATP) (HEX1), EC 2.7.1.2
   ATP + D-Glucose → ADP + D-Glucose 6-phosphate + H+  (cytosol)
   Genes: WP_011819975.1

12. Phosphoglycerate mutase (PGM), EC 5.4.2.12
   D-Glycerate 2-phosphate ⇌ 3-Phospho-D-glycerate  (cytosol)
   Genes: WP_011819498.1 or WP_011819895.1 or WP_011820915.1

13. Phosphoglycerate kinase (PGK), EC 2.7.2.3
   3-Phospho-D-glycerate + ATP ⇌ 3-Phospho-D-glyceroyl phosphate + ADP  (cytosol)
   Genes: WP_011819547.1

14. Glyceraldehyde-3-phosphate dehydrogenase (NAD(P)+) (phosphorylating) (GAPDi_nadp), EC 1.2.1.59
   3-Phospho-D-glyceroyl phosphate + H+ + NADPH → Glyceraldehyde 3-phosphate + NADP+ + Phosphate  (cytosol)
   Genes: WP_011819348.1

15. 1,4-alpha-glucan branching enzyme (glycogen -> bglycogen) (GLBRAN2), EC 2.4.1.18
   Glycogen → Branching glycogen  (cytosol)
   Genes: WP_011819963.1

16. Glycogen phosphorylase (GLCP2), EC 2.4.1.1
   Branching glycogen + Phosphate → D-Glucose 1-phosphate  (cytosol)
   Genes: WP_080513417.1

17. Glucose-1-phosphate adenylyltransferase (GLGC), EC 2.7.7.27
   ATP + D-Glucose 1-phosphate + H+ → ADPglucose + Diphosphate  (cytosol)
   Genes: WP_011820128.1

18. Glycogen synthase (ADPGlc) (GLCS1), EC 2.4.1.21
   ADPglucose → ADP + Glycogen + H+  (cytosol)
   Genes: WP_011819988.1 or WP_011820685.1

19. Glycogen phosphorylase (GLCP)
   Glycogen + Phosphate → D-Glucose 1-phosphate  (cytosol)
   Genes: WP_011819963.1 or WP_080513417.1